LPS core biosynthesis in Candidatus Pantoea deserta

Class: Bacterial outer membrane biogenesis. Proteins placed by automatic annotation (unreviewed entries).

Member: ADP-glyceromanno-heptose 6-epimerase (EC 5.1.3.20). Genes: hldD (BBB56_11095, A0A3N4P8I1)
  ADP-D-glycero-beta-D-manno-heptose = ADP-L-glycero-beta-D-manno-heptose [RHEA:17577]
Member: D-glycero-beta-D-manno-heptose-7-phosphate kinase (EC 2.7.1.167); D-glycero-beta-D-manno-heptose 1-phosphate adenylyltransferase (EC 2.7.7.70). Genes: hldE (BBB56_13810, A0A3N4NTY5)
  D-glycero-beta-D-manno-heptose 7-phosphate + ATP = D-glycero-beta-D-manno-heptose 1,7-bisphosphate + ADP + H(+) [RHEA:27473]
  D-glycero-beta-D-manno-heptose 1-phosphate + ATP + H(+) = ADP-D-glycero-beta-D-manno-heptose + diphosphate [RHEA:27465]
Member: lipid IVA 3-deoxy-D-manno-octulosonic acid transferase (EC 2.4.99.12); (Kdo)-lipid IVA 3-deoxy-D-manno-octulosonic acid transferase (EC 2.4.99.13). Genes: BBB56_11055 (A0A3N4PN36)
  lipid IVA (E. coli) + CMP-3-deoxy-beta-D-manno-octulosonate = alpha-Kdo-(2->6)-lipid IVA (E. coli) + CMP + H(+) [RHEA:28066]
  alpha-Kdo-(2->6)-lipid IVA (E. coli) + CMP-3-deoxy-beta-D-manno-octulosonate = alpha-Kdo-(2->4)-alpha-Kdo-(2->6)-lipid IVA (E. coli) + CMP + H(+) [RHEA:28062]
